alpha-Linolenic acid metabolism - Colletes gigas
KEGG pathway cgig00592
Organism: Colletes gigas (Eukaryotes > Animals > Insects > Hymenoptera)
The steps and any description are KEGG's general ones. This genome's genes are matched to them by orthology.
Class: Metabolism > Lipid metabolism

Reactions
  OPC8-CoA => trans-2-Enoyl-OPC8-CoA. OPC8-CoA + FAD <=> trans-2-Enoyl-OPC8-CoA + FADH2 (R07888, EC 1.3.3.6). Catalysed by acyl-CoA oxidase: 122401598, 122405492.
  OPC6-CoA => trans-2-Enoyl-OPC6-CoA. OPC6-CoA + FAD <=> trans-2-Enoyl-OPC6-CoA + FADH2 (R07892, EC 1.3.3.6). Catalysed by acyl-CoA oxidase: 122401598, 122405492.
  OPC4-CoA => trans-2-Enoyl-OPC4-CoA. OPC4-CoA + FAD <=> trans-2-Enoyl-OPC4-CoA + FADH2 (R07896, EC 1.3.3.6). Catalysed by acyl-CoA oxidase: 122401598, 122405492.
  Phosphatidylcholine => (9Z,12Z,15Z)-Octadecatrienoic acid. Phosphatidylcholine + H2O <=> 1-Acyl-sn-glycero-3-phosphocholine + (9Z,12Z,15Z)-Octadecatrienoic acid (R07859, EC 3.1.1.4). Catalysed by secretory phospholipase A2: 122396091, 122396563, 122398922, 122401904, GXIVsPLA2 (122403115); calcium-independent phospholipase A2: iPLA2-VIA (122397377).
